A KEGG organism pathway
Organism: Candidatus Ecksteinia adelgidicola (Prokaryotes > Bacteria > other Gammaproteobacteria > unclassified Gammaproteobacteria)
Projected from a reference pathway through KEGG orthologs, so not all of it need apply to this organism.
Only part of this genome's gene assignments is listed here.

## Genes
  pnp (F7X37_00159): Polyribonucleotide nucleotidyltransferase [K00962; EC 2.7.7.8]
  dnaB (F7X37_00434): Replicative DNA helicase [K02314; EC 5.6.2.3]
  dnaG (F7X37_00002): DNA primase [K02316; EC 2.7.7.101]
  dnaE (F7X37_00437): DNA polymerase III subunit alpha [K02337; EC 2.7.7.7]
  dnaN (F7X37_00089): Beta sliding clamp [K02338; EC 2.7.7.7]
  holC (F7X37_00151): DNA polymerase III subunit chi [K02339; EC 2.7.7.7]
  holA (F7X37_00128): DNA polymerase III subunit delta [K02340; EC 2.7.7.7]
  holB (F7X37_00247): DNA polymerase III subunit delta' [K02341; EC 2.7.7.7]
  dnaQ (F7X37_00396): DNA polymerase III subunit epsilon [K02342; EC 2.7.7.7]
  holD (F7X37_00174): DNA polymerase III subunit psi [K02344; EC 2.7.7.7]
  ssb (F7X37_00483): single-strand DNA-binding protein [K03111]
  recD (F7X37_00375): RecBCD enzyme subunit RecD [K03581; EC 3.1.11.5]
  recB (F7X37_00461): RecBCD enzyme subunit RecB [K03582; EC 3.1.11.5]
  recC (F7X37_00491): RecBCD enzyme subunit RecC [K03583; EC 3.1.11.5]
  priA (F7X37_00270): Primosomal protein N' [K04066; EC 5.6.2.4]

This pathway is Homologous recombination - Candidatus Ecksteinia adelgidicola.
KEGG pathway eag03440
Class: Genetic Information Processing > Replication and repair

Homologous recombination (HR) is essential for the accurate repair of DNA double-strand breaks (DSBs), potentially lethal lesions. HR takes place in the late S-G2 phase of the cell cycle and involves the generation of a single-stranded region of DNA, followed by strand invasion, formation of a Holliday junction, DNA synthesis using the intact strand as a template, branch migration and resolution. It is investigated that RecA/Rad51 family proteins play a central role. The breast cancer susceptibility protein Brca2 and the RecQ helicase BLM (Bloom syndrome mutated) are tumor suppressors that maintain genome integrity, at least in part, through HR.
